CTP biosynthesis via de novo pathway in Phytoactinopolyspora halophila

Class: Pyrimidine metabolism. Proteins placed by automatic annotation (unreviewed entries).

Sub-pathway: UDP from UMP (UMPK route)
Step 1 of 1: UMP kinase (EC 2.7.4.22). Genes: pyrH (DPM12_07525, A0A329QVT5)
  UMP + ATP = UDP + ADP [RHEA:24400]

Sub-pathway: CTP from UDP
Step 2 of 2: CTP synthase (glutamine hydrolyzing) (EC 6.3.4.2). Genes: pyrG (DPM12_18550, A0A329QFM4)
  UTP + L-glutamine + ATP + H2O = CTP + L-glutamate + ADP + phosphate + 2 H(+) [RHEA:26426]
  UTP + NH4(+) + ATP = CTP + ADP + phosphate + 2 H(+) [RHEA:16597]
  L-glutamine + H2O = L-glutamate + NH4(+) [RHEA:15889]
